Ethylbenzene degradation in Micromonospora sp. (strain L5)
Subsystem of Path2Models BMID000000140699, a genome-scale metabolic model of Micromonospora sp. (strain L5). It holds 2 reactions and 3 genes.
The model assigns no subsystems; reactions are grouped by the KEGG pathway of their KEGG reaction, so a group may be only a fragment of its pathway. Arrows are two-way because the pipeline did not curate directions.

reaction | equation | compartment | EC | gene rule | PMID
R05506 | CoA + 3-oxo-3-phenylpropionyl-CoA ⇌ acetyl-CoA(4-) + benzoyl-CoA | intracellular | 2.3.1.-, 2.3.1.16 | ML5_1881 or ML5_6129 | -
R05440 | H(+) + NADH(2-) + ethylbenzene + dioxygen ⇌ cis-1,2-dihydro-3-ethylcatechol + NAD(+) | intracellular | 1.14.12.- | ML5_3987 | -